# External stimuli response > pathogen > defense mechanisms > WRKY33-dependent plant immunity > transcription factor (WRKY33)

Organism: Aquilegia oxysepala
Source: MapMan bin assignment (PLAZA 5.0)

Genes assigned to this bin (1):
- Aqoxy4G02186

Identifier: 26.9.3.3.1
Parent bin: External stimuli response > pathogen > defense mechanisms > WRKY33-dependent plant immunity
